UDP-alpha-D-glucuronate biosynthesis in Streptomyces triticagri

Class: Nucleotide-sugar biosynthesis. Proteins placed by automatic annotation (unreviewed entries).

Sub-pathway: UDP-alpha-D-glucuronate from UDP-alpha-D-glucose
Step 1 of 1: UDP-glucose 6-dehydrogenase (EC 1.1.1.22). Genes: DY218_04420 (A0A372MC02)
  UDP-alpha-D-glucose + 2 NAD(+) + H2O = UDP-alpha-D-glucuronate + 2 NADH + 3 H(+) [RHEA:23596]
